Folate biosynthesis in Marinobacter santoriniensis NKSG1
Subsystem of EMBL GEMs Marinobacter santoriniensis NKSG1, a genome-scale metabolic model of Marinobacter santoriniensis NKSG1. It holds 3 reactions and 3 genes.
The model file names no subsystems; reactions are grouped by the subsystem or pathway that their identifiers have in BiGG, VMH, KEGG or MetaCyc, so a group may be only a fragment of its pathway.

reaction | equation | compartment | EC | gene rule | PMID
Dihydroneopterin aldolase | Dihydroneopterin → Glycolaldehyde + 2 Amino 4 hydroxy 6 hydroxymethyl 7 8 dihydropteridine | cytosol | - | WP_008940619.1 | -
Dihydropteroate synthase | 4-Aminobenzoate + 2 Amino 4 hydroxy 6 hydroxymethyl 7 8 dihydropteridine → Dihydropteroate + H2O | cytosol | - | WP_008939481.1 | -
PABB | Chorismate + Ammonium → 4-amino-4-deoxychorismate + H2O | cytosol | 2.6.1.85 | WP_008938471.1 | -

Genes: WP_008940619.1, WP_008939481.1, WP_008938471.1